L-leucine biosynthesis in Alistipes indistinctus YIT 12060

Class: Amino-acid biosynthesis. Proteins placed by automatic annotation (unreviewed entries).

Sub-pathway: L-leucine from 3-methyl-2-oxobutanoate
Step 1 of 4: 2-isopropylmalate synthase (EC 2.3.3.13). Genes: leuA (HMPREF9450_02230, G5H9E4)
  3-methyl-2-oxobutanoate + acetyl-CoA + H2O = (2S)-2-isopropylmalate + CoA + H(+) [RHEA:21524]
Step 2 of 4: 3-isopropylmalate dehydratase (EC 4.2.1.33). Genes: leuD (HMPREF9450_02228, G5H9E2), leuC (HMPREF9450_02229, G5H9E3)
  (2R,3S)-3-isopropylmalate = (2S)-2-isopropylmalate [RHEA:32287]
Step 3 of 4: 3-isopropylmalate dehydrogenase (EC 1.1.1.85). Genes: leuB (HMPREF9450_01304, G5H8P4)
  (2R,3S)-3-isopropylmalate + NAD(+) = 4-methyl-2-oxopentanoate + CO2 + NADH [RHEA:32271]
Step 4 of 4: branched-chain-amino-acid transaminase (EC 2.6.1.42). Genes: HMPREF9450_00660 (G5H6V0)
  L-leucine + 2-oxoglutarate = 4-methyl-2-oxopentanoate + L-glutamate [RHEA:18321]
  L-valine + 2-oxoglutarate = 3-methyl-2-oxobutanoate + L-glutamate [RHEA:24813]
  L-isoleucine + 2-oxoglutarate = (S)-3-methyl-2-oxopentanoate + L-glutamate [RHEA:24801]
